Organism: Helianthus annuus
Source: MapMan bin assignment (PLAZA 5.0)

Genes assigned to this bin (3):
- HanXRQChr03g0082021
- HanXRQChr06g0172911
- HanXRQChr13g0404831

MapMan bin: Protein homeostasis > ubiquitin-proteasome system > 26S proteasome > 19S regulatory particle > non-ATPase components > regulatory component RPN9
Identifier: 19.2.5.2.2.8
Parent bin: Protein homeostasis > ubiquitin-proteasome system > 26S proteasome > 19S regulatory particle > non-ATPase components
